# Flagellar assembly - Pedobacter aquae
KEGG pathway pej02040
Organism: Pedobacter aquae (Prokaryotes > Bacteria > Bacteroidota > Pedobacter)
The steps and any description are KEGG's general ones. This genome's genes are matched to them by orthology.
Class: Cellular Processes > Cell motility

[Genes]
- FYC62_15890: OmpA family protein [K02557]
- FYC62_08280: RNA polymerase sigma factor RpoD/SigA [K03086]
- rpoN (FYC62_08570): RNA polymerase factor sigma-54 [K03092]
